Glycolysis in Rugamonas rivuli

Class: Carbohydrate degradation. Proteins placed by automatic annotation (unreviewed entries).

Sub-pathway: D-glyceraldehyde 3-phosphate and glycerone phosphate from D-glucose
Step 2 of 4: glucose-6-phosphate isomerase (EC 5.3.1.9). Genes: pgi (GEV01_05360, A0A843S493)
  alpha-D-glucose 6-phosphate = beta-D-fructose 6-phosphate [RHEA:11816]
Step 3 of 4: diphosphate--fructose-6-phosphate 1-phosphotransferase (EC 2.7.1.90). Genes: pfp (GEV01_26610, A0A843SKW3)
  beta-D-fructose 6-phosphate + diphosphate = beta-D-fructose 1,6-bisphosphate + phosphate + H(+) [RHEA:13613]
Step 4 of 4: fructose-bisphosphate aldolase (EC 4.1.2.13). Genes: GEV01_26735 (A0A843SLQ6)
  beta-D-fructose 1,6-bisphosphate = D-glyceraldehyde 3-phosphate + dihydroxyacetone phosphate [RHEA:14729]

Sub-pathway: D-glyceraldehyde 3-phosphate from glycerone phosphate
Step 1 of 1: triose-phosphate isomerase (EC 5.3.1.1). Genes: tpiA (GEV01_07900, A0A843S530)
  D-glyceraldehyde 3-phosphate = dihydroxyacetone phosphate [RHEA:18585]

Sub-pathway: pyruvate from D-glyceraldehyde 3-phosphate
Step 2 of 5: phosphoglycerate kinase (EC 2.7.2.3). Genes: pgk (GEV01_26725, A0A843SM18)
  (2R)-3-phosphoglycerate + ATP = (2R)-3-phospho-glyceroyl phosphate + ADP [RHEA:14801]
Step 3 of 5: phosphoglycerate mutase (2,3-diphosphoglycerate-dependent) (EC 5.4.2.11); phosphoglycerate mutase (2,3-diphosphoglycerate-independent) (EC 5.4.2.12). Genes: gpmA (GEV01_22670, A0A843SK42)
  (2R)-2-phosphoglycerate = (2R)-3-phosphoglycerate [RHEA:15901]
Step 4 of 5: phosphopyruvate hydratase (EC 4.2.1.11). Genes: eno (GEV01_05585, A0A843SA53)
  (2R)-2-phosphoglycerate = phosphoenolpyruvate + H2O [RHEA:10164]
Step 5 of 5: pyruvate kinase (EC 2.7.1.40). Genes: pyk (GEV01_02025, A0A843SCK1), pyk (GEV01_26730, A0A843SIL1)
  pyruvate + ATP = phosphoenolpyruvate + ADP + H(+) [RHEA:18157]
